Organism: Myripristis murdjan. Proteins placed by automatic annotation (unreviewed entries).

Sub-pathway: lanosterol from farnesyl diphosphate
Step 1 of 3: squalene synthase (EC 2.5.1.21). Genes: fdft1 (A0A668AIN2)
  2 (2E,6E)-farnesyl diphosphate + NADPH + H(+) = squalene + 2 diphosphate + NADP(+) [RHEA:32295]
  2 (2E,6E)-farnesyl diphosphate + NADH + H(+) = squalene + 2 diphosphate + NAD(+) [RHEA:32299]
  2 (2E,6E)-farnesyl diphosphate = presqualene diphosphate + diphosphate [RHEA:22672]
  presqualene diphosphate + NADH + H(+) = squalene + diphosphate + NAD(+) [RHEA:22228]
  presqualene diphosphate + NADPH + H(+) = squalene + diphosphate + NADP(+) [RHEA:22232]
Step 2 of 3: squalene monooxygenase (EC 1.14.14.17). Genes: sqlea (A0A667ZRF5)
  squalene + reduced [NADPH--hemoprotein reductase] + O2 = (S)-2,3-epoxysqualene + oxidized [NADPH--hemoprotein reductase] + H2O + H(+) [RHEA:25282]

Pathway: lanosterol biosynthesis (terpene metabolism) in Myripristis murdjan.
